Heme biosynthesis in Superficieibacter HKU1

Genome GCF_029319185.1 (Gammaproteobacteria); 12 of 14 orthologous groups present.

- GlnS, Glutamyl-tRNA synthetase (COG0008; EC 6.1.1.17): P0H77_RS04920 (WP_276163829.1, 294 aa), P0H77_RS07485 (WP_276164267.1, 555 aa), P0H77_RS15300 (WP_276157685.1, 471 aa)
- HemA, Glutamyl-tRNA reductase (COG0373; EC 1.2.1.70): P0H77_RS12290 (WP_176917871.1, 418 aa)
- HemL, Glutamate-1-semialdehyde aminotransferase (COG0001; EC 5.4.3.8): P0H77_RS04970 (WP_276163838.1, 426 aa)
- HemB, Delta-aminolevulinic acid dehydratase (porphobilinogen synthase) (COG0113; EC 4.2.1.24): P0H77_RS05720 (WP_176916846.1, 323 aa)
- HemC, Porphobilinogen deaminase (COG0181; EC 2.5.1.61): P0H77_RS21880 (WP_276159239.1, 313 aa)
- HemD, Uroporphyrinogen-III synthase (COG1587; EC 4.2.1.75): P0H77_RS21885 (WP_276159240.1, 246 aa)
- HemE, Uroporphyrinogen-III decarboxylase (COG0407; EC 4.1.1.37): P0H77_RS21480 (WP_276165196.1, 354 aa)
- HemF, Coproporphyrinogen III oxidase, oxygen-dependent (COG0408; EC 1.3.3.3): P0H77_RS15445 (WP_276157904.1, 299 aa)
- HemN, Coproporphyrinogen III oxidase, SAM-dependent (COG0635; EC 1.3.98.3): P0H77_RS18060 (WP_276165174.1, 378 aa), P0H77_RS22855 (WP_276160301.1, 457 aa)
- FldA, Protoporphyrinogen IX dehydrogenase (menaquionone) (COG0716; EC 1.3.5.3): P0H77_RS07505 (WP_276164270.1, 176 aa), P0H77_RS10410 (WP_276164818.1, 194 aa), P0H77_RS17275 (WP_276158522.1, 149 aa), P0H77_RS17765 (WP_276158607.1, 173 aa), P0H77_RS22995 (WP_276160372.1, 149 aa)
- HemH, Protoheme ferro-lyase (ferrochelatase) (COG0276; EC 4.99.1.1): P0H77_RS06335 (WP_276164067.1, 320 aa)
- CysG2, Siroheme synthase (precorrin-2 oxidase/ferrochelatase domain) (COG1648; EC 1.3.1.76): P0H77_RS02170 (WP_276163401.1, 457 aa), P0H77_RS17165 (WP_276165168.1, 468 aa)
Not found in this genome: HemY (COG1232), HemJ (COG1981)
